Pathway: Endocytosis - Dermatophagoides farinae (American house dust mite)
KEGG pathway dfr04144
Organism: Dermatophagoides farinae (American house dust mite) (Eukaryotes > Animals > other Arthropods > Chelicerates)
The steps and any description are KEGG's general ones. This genome's genes are matched to them by orthology.
Class: Cellular Processes > Transport and catabolism

Endocytosis is a mechanism for cells to remove ligands, nutrients, and plasma membrane (PM) proteins, and lipids from the cell surface, bringing them into the cell interior. Transmembrane proteins entering through clathrin-dependent endocytosis (CDE) have sequences in their cytoplasmic domains that bind to the APs (adaptor-related protein complexes) and enable their rapid removal from the PM. In addition to APs and clathrin, there are numerous accessory proteins including dynamin. Depending on the various proteins that enter the endosome membrane, these cargoes are sorted to distinct destinations. Some cargoes, such as nutrient receptors, are recycled back to the PM. Ubiquitylated membrane proteins, such as activated growth-factor receptors, are sorted into intraluminal vesicles and eventually end up in the lysosome lumen via multivesicular endosomes (MVEs). There are distinct mechanisms of clathrin-independent endocytosis (CIE) depending upon the cargo and the cell type.

Interactions and regulation (reference wiring, genes placed by orthology):
- The complex of EndoA/EndoB + Cbl binds Egfr/124497508 [PDGFRA].
- The complex of lqf/124491165 [EPN] + 124497044 [EPS15] binds Egfr/124497508 [PDGFRA].
- Cbl group (Cbl, Nedd4, Traf4, elgi, Smurf, Su(dx), 124490685 [RNF41], 124498700 [RNF41], 124500218 [RNF41]) ubiquitinates Egfr/124497508 [PDGFRA].
- 124494745 [SRC]/124496865 [SRC] phosphorylates 124490633 [CAV1].
- Vps45 binds 124499138 [RBSN]/124500073 [RBSN].
- 124499138 [RBSN]/124500073 [RBSN] binds Past1/124499166 [EHD1].
- Vps60 binds Vps4.
- Vps4 binds Vta1.
- 124492036 [CHMP7] binds shrb.
- shrb binds 124496118 [PDCD6IP].
- Chmp1/124491143 [CHMP1] binds the complex of Vps4 + Vta1 and Vps2/CHMP2B.
- Hrs binds 124498484 [STAM].

Genes:
- PIP4K (124489993): phosphatidylinositol 5-phosphate 4-kinase type-2 alpha-like [K00889; EC 2.7.1.68]
- Vps29 (124490066): vacuolar protein sorting 29 [K18467]
- 124490205: LOW QUALITY PROTEIN: heat shock cognate 71 kDa protein-like [K03283]
- 124490206: heat shock 70 kDa protein II-like isoform X1 [K03283]
- Rab11 (124490233): ras-related protein Rab-11B-like [K07904, K07905]
- Arf6 (124490417): ADP-ribosylation factor 6 [K07941]
- 124490419: heat shock cognate 71 kDa protein isoform X1 [K03283]
- 124490434: WAS/WASL-interacting protein family member 1-like isoform X1 [K19475]
- 124490633: uncharacterized protein LOC124490633 [K06278]
- 124490685: E3 ubiquitin-protein ligase NRDP1-like [K11981; EC 2.3.2.27]
- Vps26 (124490730): vacuolar protein sorting 26 [K18466]
- Dab (124490764): disabled homolog 2 [K12475]
- CCDC53 (124490931): uncharacterized protein LOC124490931 [K18463]
- 124491143: charged multivesicular body protein 1b-like [K12197]
- 124491165: golgin subfamily A member 6-like protein 6 isoform X1 [K12471]
- 124491192: G protein-coupled receptor kinase 5-like isoform X1 [K08291; EC 2.7.11.16]
- shi (124491369): dynamin-1-like isoform X1 [K01528; EC 3.6.5.5]
- Rho1 (124491432): ras-like GTP-binding protein RHO [K04513]
- Snx6 (124491443): sorting nexin-6-like [K17920]
- Vps4 (124491515): LOW QUALITY PROTEIN: vacuolar protein sorting-associated protein 4-like [K12196]
- SWIP (124491727): WASH complex subunit 4-like [K18465]
- 124492036: charged multivesicular body protein 7-like [K15053]
- Vps25 (124492065): vacuolar protein-sorting-associated protein 25-like [K12189]
- 124492154: arf-GAP with coiled-coil, ANK repeat and PH domain-containing protein 2-like [K12489]
- krz (124492202): beta-arrestin-1-like isoform X1 [K04439]
- Strump (124492291): WASH complex subunit 5-like [K18464]
- Vps35 (124492308): vacuolar protein sorting 35 [K18468]
- AP-2alpha (124492416): adaptor protein complex 2, subunit alpha [K11824]
- 124492425: heat shock 70 kDa protein 1-like [K03283]
- Smurf (124492525): E3 ubiquitin-protein ligase SMURF2-like [K04678; EC 2.3.2.26]
- Cbl (124492614): E3 ubiquitin-protein ligase CBL-like [K04707; EC 2.3.2.27]
- Rab7 (124492674): RAS oncogene family member Rab7 [K07897; EC 3.6.5.2]
- Vps28 (124492703): vacuolar protein sorting-associated protein 28 homolog [K12184]
- cpa (124492741): F-actin-capping protein subunit alpha-like [K10364]
- 124492881: WASH complex subunit 2-like [K18462]
- Vps37B (124492923): vacuolar protein sorting-associated protein 37B-like [K12185]
- Past1 (124492964): EH domain-containing protein 3-like [K12483]
- 124493020: actin-related protein 2/3 complex subunit 3-like isoform X1 [K05756]
- Vps24 (124493057): charged multivesicular body protein 3-like [K12193]
- 124493291: maspardin [K19367]
- Sec71 (124493329): brefeldin A-inhibited guanine nucleotide-exchange protein 1-like [K18442]
- Vps20 (124493528): charged multivesicular body protein 6-like [K12195]
- AP-2mu (124493551): adaptor protein complex 2, mu subunit [K11826]
- Lerp (124493663): lysosomal enzyme receptor protein isoform X1 [K06564]
- Vps2 (124493790): charged multivesicular body protein 2a-like [K12191]
- Vps45 (124493864): vacuolar protein sorting-associated protein 45-like [K12479]
- Nedd4 (124493876): E3 ubiquitin-protein ligase NEDD4-like [K10591; EC 2.3.2.26]
- cpb (124493980): F-actin-capping protein subunit beta-like [K10365]
- nuf (124494169): rab11 family-interacting protein 4-like [K12485]
- TSG101 (124494211): tumor susceptibility gene 101 protein-like [K12183]
- ArfGAP3 (124494251): uncharacterized protein F07F6.4-like [K12493]
- Arpc4 (124494252): actin-related protein 2/3 complex subunit 4-like [K05755]
- baz (124494633): partitioning defective protein 3 [K04237]
- 124494745: tyrosine-protein kinase Src64B-like [K05704; EC 2.7.10.2]
- Asap (124494784): LOW QUALITY PROTEIN: arf-GAP with SH3 domain, ANK repeat and PH domain-containing protein 1-like [K12488]
- step (124494875): cytohesin-1-like [K18441]
- Traf4 (124495251): LOW QUALITY PROTEIN: uncharacterized protein LOC124495251 [K03175; EC 2.3.2.27]
- Vps36 (124495375): vacuolar protein-sorting-associated protein 36-like [K12190]
- Egfr (124495381): epidermal growth factor receptor-like isoform X1 [K04361; EC 2.7.10.1]
- shrb (124495586): charged multivesicular body protein 4c-like [K12194]
- Arp2 (124495634): actin-related protein 2-like isoform X1 [K17260]
- CenG1A (124495720): arf-GAP with GTPase, ANK repeat and PH domain-containing protein 1-like isoform X1 [K12491]
- aPKC (124495812): protein kinase C iota type-like [K06069; EC 2.7.11.13]
- Vps60 (124495939): charged multivesicular body protein 5-like [K12198]
- 124496056: ubiquitin carboxyl-terminal hydrolase 8-like [K11839; EC 3.4.19.12]
- 124496118: programmed cell death 6-interacting protein-like isoform X1 [K12200]
- Snx1 (124496245): sorting nexin-2-like isoform X1 [K17917]
- Rab8 (124496320): ras-related protein Rab-8B-like [K07901]
- 124496365: folate receptor [K13649]
- 124496399: LOW QUALITY PROTEIN: WASH complex subunit 1-like [K18461]
- Chc (124496502): clathrin heavy chain [K04646]
- Arf4 (124496532): ADP-ribosylation factor 4 [K07939]
- lqf (124496586): epsin-2-like [K12471]
- Hrs (124496654): hepatocyte growth factor-regulated tyrosine kinase substrate-like [K12182]
- elgi (124496693): E3 ubiquitin-protein ligase NRDP1-like [K11981; EC 2.3.2.27]
- Rab5 (124496718): ras-related protein Rab-5B-like [K07888]
- 124496722: ras-related protein Rab-35-like [K07876]
- Efa6 (124496763): PH and SEC7 domain-containing protein-like [K12494]
- 124496771: TGF-beta receptor type-1-like [K04674; EC 2.7.11.30]
- 124496787: RUN and FYVE domain-containing protein 2-like isoform X1 [K12482]
- 124496865: LOW QUALITY PROTEIN: tyrosine-protein kinase Src-2-like [K05704; EC 2.7.10.2]
- 124497044: LOW QUALITY PROTEIN: epidermal growth factor receptor substrate 15-like 1 [K12472]
- 124497122: heat shock-related 70 kDa protein 2-like [K03283]
- 124497200: actin-related protein 2/3 complex subunit 3-like [K05756]
- garz (124497289): Golgi-specific brefeldin A-resistance guanine nucleotide exchange factor 1-like [K18443]
- 124497437: phosphatidylinositol 4-phosphate 5-kinase type-1 alpha-like isoform X1 [K00889; EC 2.7.1.68]
- 124497508: vascular endothelial growth factor receptor kdr-like [K04363; EC 2.7.10.1]
- 124497865: probable phosphatidylinositol 4-phosphate 5-kinase MSS4 [K00889; EC 2.7.1.68]
- Arpc2 (124497902): actin-related protein 2/3 complex subunit 2-like [K05758]
- 124498067: LOW QUALITY PROTEIN: stromal membrane-associated protein 1-like [K12486]
- 124498084: myc box-dependent-interacting protein 1-like [K12562]
- 124498117: LOW QUALITY PROTEIN: phospholipase D1-like [K01115; EC 3.1.4.4]
- Vta1 (124498145): vacuolar protein sorting-associated protein vts1-like [K12199]
- ArfGAP1 (124498157): ADP-ribosylation factor GTPase-activating protein 1-like [K12492]
- Arpc5 (124498167): actin-related protein 2/3 complex subunit 5-B-like [K05754]
- Rab10 (124498205): ras-related protein Rab-10-like isoform X1 [K07903]
- Su(dx) (124498370): E3 ubiquitin-protein ligase Su(dx)-like [K05633; EC 2.3.2.26]
- 124498484: signal transducing adapter molecule 1-like isoform X1 [K04705]
- par-6 (124498586): partitioning defective protein 6 [K06093]
- Chmp1 (124498684): charged multivesicular body protein 1b-like [K12197]
- 124498700: E3 ubiquitin-protein ligase NRDP1-like [K11981; EC 2.3.2.27]
- 124499138: LOW QUALITY PROTEIN: rabenosyn-5-like [K12481]
- AP-2sigma (124499164): adaptor protein complex 2, sigma subunit [K11827]
- 124499166: EH domain-containing protein 3-like [K12483]
- 124499296: STAM-binding protein-like [K11866; EC 3.4.19.12]
- 124499418: clathrin light chain-like isoform X1 [K04645]
- EndoA (124499471): endophilin-A-like isoform X1 [K11247]
- Arpc1 (124499609): actin-related protein 2/3 complex subunit 1A-A-like [K05757]
- Arp3 (124499760): actin-related protein 3-like [K18584]
- 124499788: ADP-ribosylation factor 1 [K07937]
- 124499860: early endosome antigen 1-like [K12478]
- Ist1 (124499894): vacuolar protein sorting-associated protein IST1 [K19476]
- CHMP2B (124499910): charged multivesicular body protein 2b-like [K12192]
- 124499943: low density lipoprotein receptor adapter protein 1-like [K12474]
- Git (124500029): ARF GTPase-activating protein GIT2-like [K12487]
- 124500064: rho-related protein racM-like [K04513]
- Snx3 (124500067): sorting nexin-3-like [K17918]
- 124500073: rabenosyn-5-like [K12481]
- Khc (124500129): kinesin heavy chain-like [K10396; EC 5.6.1.3]
- 124500137: rab GTPase-binding effector protein 1-like [K12480]
- 124500218: E3 ubiquitin-protein ligase NRDP1-like [K11981; EC 2.3.2.27]
- Sara (124500248): MAD, mothers against decapentaplegic interacting protein [K04679]
- 124500330: heat shock 70 kDa protein 1A-like [K03283]
- EndoB (124500393): endophilin-B1-like isoform X1 [K11248]
- Gprk1 (124500542): G protein-coupled receptor kinase 1-like [K00910; EC 2.7.11.15]
- 124500545: cdc42 homolog [K04393]

Compounds on the reference map, across all species:
GDP; GTP; 1-Phosphatidyl-1D-myo-inositol 3-phosphate; 1-Phosphatidyl-D-myo-inositol 4,5-bisphosphate; Phosphatidylinositol-3,4,5-trisphosphate; 1-Phosphatidyl-1D-myo-inositol 3,5-bisphosphate

Related pathways:
- Phosphatidylinositol signaling system; SNARE interactions in vesicular transport; Lysosome; TGF-beta signaling pathway
